Organism: Azospirillum doebereinerae. Proteins placed by automatic annotation (unreviewed entries).

Sub-pathway: formate from formaldehyde (glutathione route)
Step 1 of 3: S-(hydroxymethyl)glutathione synthase (EC 4.4.1.22). Genes: gfa (EJ913_10950, A0A3S1CHM8)
  S-(hydroxymethyl)glutathione = glutathione + formaldehyde [RHEA:22488]

Pathway: formaldehyde degradation (one-carbon metabolism) in Azospirillum doebereinerae.
